AMP biosynthesis via de novo pathway in Litoreibacter ascidiaceicola

Class: Purine metabolism. Proteins placed by automatic annotation (unreviewed entries).

Sub-pathway: AMP from IMP
Step 1 of 2: adenylosuccinate synthase (EC 6.3.4.4). Genes: purA (SAMN05444273_101376, A0A1M4TCL7)
  IMP + L-aspartate + GTP = N(6)-(1,2-dicarboxyethyl)-AMP + GDP + phosphate + 2 H(+) [RHEA:15753]
Step 2 of 2: adenylosuccinate lyase (EC 4.3.2.2). Genes: SAMN05444273_101446 (A0A1M4TK95)
  N(6)-(1,2-dicarboxyethyl)-AMP = fumarate + AMP [RHEA:16853]
  (2S)-2-[5-amino-1-(5-phospho-beta-D-ribosyl)imidazole-4-carboxamido]succinate = 5-amino-1-(5-phospho-beta-D-ribosyl)imidazole-4-carboxamide + fumarate [RHEA:23920]
